TRNA-queuosine biosynthesis in Spirosoma telluris

Class: tRNA modification. Proteins placed by automatic annotation (unreviewed entries).

Member: S-adenosylmethionine:tRNA ribosyltransferase-isomerase (EC 2.4.99.17). Genes: queA (HMF3257_09120, A0A327NGC4), queA (HMF3257_35655, A0A327NTR0)
  7-aminomethyl-7-carbaguanosine(34) in tRNA + S-adenosyl-L-methionine = epoxyqueuosine(34) in tRNA + adenine + L-methionine + 2 H(+) [RHEA:32155]
